Organism: Streptomyces avermitilis MA-4680 = NBRC 14893. Proteins placed by automatic annotation (unreviewed entries).

Sub-pathway: (S)-allantoin from urate
Step 1 of 3: factor independent urate hydroxylase (EC 1.7.3.3). Genes: pucL (SAVERM_2018, Q82LJ2)
  urate + O2 + H2O = 5-hydroxyisourate + H2O2 [RHEA:21368]

Pathway: urate degradation (purine metabolism) in Streptomyces avermitilis MA-4680 = NBRC 14893.
